Abscisic acid homeostasis

Organism: Oryza meridionalis
Source: Plant Reactome R-OME-9608520; GO: abscisic acid homeostasis (GO:1902265)

Inferred computationally, by protein orthology, from the curated rice pathway; names of forms and residue numbers follow that pathway's proteins.

Parent pathway: Hormone signaling, transport, and metabolism
Contains the pathways:
- Abscisic acid biosynthesis

Participating genes (sub-pathways included) (5): OMERI03G19210, OMERI03G34110, OMERI03G35310, OMERI07G08770, OMERI12G13670